A KEGG organism pathway
Organism: Actinomadura sp. WMMB 499 (Prokaryotes > Bacteria > Actinomycetota > Actinomadura)
Derived from the reference map by orthology, which does not show that the pathway is active here.

## Reactions
Chorismate <=> Isochorismate (R01717, EC 5.4.4.2). Catalysed by menaquinone-specific isochorismate synthase: F7P10_41655.
2,3-Dihydroxybenzoate => Enterochelin. 6 ATP + 3 2,3-Dihydroxybenzoate + 3 L-Serine <=> Enterochelin + 6 AMP + 6 Diphosphate (R07644, EC 6.3.2.14). Catalysed by 2,3-dihydroxybenzoate---[aryl-carrier protein] ligase: F7P10_33410; L-serine---[L-seryl-carrier protein] ligase: F7P10_04545.

## Other genes on the map
F7P10_30275: amino acid adenylation domain-containing protein [K12240; EC 6.2.1.69]

The pathway described above: Biosynthesis of siderophore group nonribosomal peptides - Actinomadura sp. WMMB 499
KEGG pathway actw01053
Class: Metabolism > Metabolism of terpenoids and polyketides
